Organism: Streptomyces zinciresistens K42. Proteins placed by automatic annotation (unreviewed entries).

Sub-pathway: isopentenyl diphosphate from 1-deoxy-D-xylulose 5-phosphate
Step 1 of 6: 1-deoxy-D-xylulose-5-phosphate reductoisomerase (EC 1.1.1.267). Genes: dxr (SZN_28628, G2GJN3)
  2-C-methyl-D-erythritol 4-phosphate + NADP(+) = 1-deoxy-D-xylulose 5-phosphate + NADPH + H(+) [RHEA:13717]
Step 2 of 6: 2-C-methyl-D-erythritol 4-phosphate cytidylyltransferase (EC 2.7.7.60). Genes: ispD (SZN_08174, G2G821)
  2-C-methyl-D-erythritol 4-phosphate + CTP + H(+) = 4-CDP-2-C-methyl-D-erythritol + diphosphate [RHEA:13429]
Step 3 of 6: 4-(cytidine 5'-diphospho)-2-C-methyl-D-erythritol kinase (EC 2.7.1.148). Genes: ispE (SZN_18774, G2GE25)
  4-CDP-2-C-methyl-D-erythritol + ATP = 4-CDP-2-C-methyl-D-erythritol 2-phosphate + ADP + H(+) [RHEA:18437]
Step 4 of 6: 2-C-methyl-D-erythritol 2,4-cyclodiphosphate synthase (EC 4.6.1.12). Genes: ispF (SZN_08179, G2G822)
  4-CDP-2-C-methyl-D-erythritol 2-phosphate = 2-C-methyl-D-erythritol 2,4-cyclic diphosphate + CMP [RHEA:23864]
Step 5 of 6: (E)-4-hydroxy-3-methylbut-2-enyl-diphosphate synthase (flavodoxin) (EC 1.17.7.3). Genes: ispG (SZN_28618, G2GJN1)
  (2E)-4-hydroxy-3-methylbut-2-enyl diphosphate + oxidized [flavodoxin] + H2O + 2 H(+) = 2-C-methyl-D-erythritol 2,4-cyclic diphosphate + reduced [flavodoxin] [RHEA:43604]
Step 6 of 6: 4-hydroxy-3-methylbut-2-enyl diphosphate reductase (EC 1.17.7.4). Genes: ispH (SZN_28438, G2GJJ5)
  dimethylallyl diphosphate + 2 oxidized [2Fe-2S]-[ferredoxin] + H2O = (2E)-4-hydroxy-3-methylbut-2-enyl diphosphate + 2 reduced [2Fe-2S]-[ferredoxin] + 2 H(+) [RHEA:24825]
  isopentenyl diphosphate + 2 oxidized [2Fe-2S]-[ferredoxin] + H2O = (2E)-4-hydroxy-3-methylbut-2-enyl diphosphate + 2 reduced [2Fe-2S]-[ferredoxin] + 2 H(+) [RHEA:24488]

Pathway: isopentenyl diphosphate biosynthesis via DXP pathway (isoprenoid biosynthesis) in Streptomyces zinciresistens K42.
